L-proline degradation into L-glutamate in Aspergillus eucalypticola CBS 122712

Class: Amino-acid degradation. Proteins placed by automatic annotation (unreviewed entries).

Sub-pathway: L-glutamate from L-proline
Step 2 of 2: L-glutamate gamma-semialdehyde dehydrogenase (EC 1.2.1.88). Genes: BO83DRAFT_362324 (A0A317VG22), BO83DRAFT_376130 (A0A317W2I1), BO83DRAFT_132994 (A0A317WEC1)
  L-glutamate 5-semialdehyde + NAD(+) + H2O = L-glutamate + NADH + 2 H(+) [RHEA:30235]
